Urate degradation in Aphanomyces stellatus

Class: Purine metabolism. Proteins placed by automatic annotation (unreviewed entries).

Sub-pathway: (S)-allantoin from urate
Step 1 of 3: factor independent urate hydroxylase (EC 1.7.3.3). Genes: Aste57867_17707 (ASTE57867_17707, A0A485L9Z9)
  urate + O2 + H2O = 5-hydroxyisourate + H2O2 [RHEA:21368]
